Pathway: Purine metabolism - Caproiciproducens lactatisolvens
KEGG pathway clav00230
Organism: Caproiciproducens lactatisolvens (Prokaryotes > Bacteria > Clostridia > Caproiciproducens)
The steps and any description are KEGG's general ones. This genome's genes are matched to them by orthology.
Only part of this genome's gene assignments is listed here.
Class: Metabolism > Nucleotide metabolism

## Reactions
* Sulfate => Adenylyl sulfate. ATP + Sulfate <=> Diphosphate + Adenylyl sulfate (R00529, EC 2.7.7.4). Catalysed by sulfate adenylyltransferase subunit 2: cysD (ACRQV7_02490).
